heparan sulfate biosynthesis in Ectocarpus subulatus
Subsystem of phaeogem Ectocarpus subulatus, a genome-scale metabolic model of Ectocarpus subulatus. It holds 6 reactions and 38 genes.

- UDP-N-acetyl-α-D-glucosamine + a 3-O-[β-D-GlcA-(1→3)-β-D-Gal-(1→3)-β-D-Gal-(1→4)-β-D-Xyl]-[core protein] -> a 3-O-[α-D-GlcNAc-(1→4)-β-D-GlcA-(1→3)-β-D-Gal-(1→3)-β-D-Gal-(1→4)-β-D-Xyl]-[core protein] + H+ + UDP in the cytosol. 2.4.1.223-RXN, encoded by (EsuBft1156_5) or (EsuBft1580_7).
- UDP-α-D-glucuronate + a 3-O-[α-D-GlcNAc-(1→4)-β-D-GlcA-(1→3)-β-D-Gal-(1→3)-β-D-Gal-(1→4)-β-D-Xyl]-[core protein] -> H+ + a 3-O-[β-D-GlcA-(1→3)-α-D-GlcNAc-(1→4)-β-D-GlcA-(1→3)-β-D-Gal-(1→3)-β-D-Gal-(1→4)-β-D-Xyl]-[core protein] + UDP in the cytosol. N-acetylglucosaminyl-proteoglycan 4-beta-glucuronosyltransferase, encoded by (EsuBft465_9 and EsuBft2107_5) or (EsuBft1580_7) or (EsuBft1408_5) or (EsuBft952_4) or (EsuBft185_7) or (EsuBft1156_5) or (EsuBft465_9) or (EsuBft2107_5) or (EsuBft440_17) or (EsuBft1408_5 and EsuBft440_17) or (EsuBft2107_6) or (EsuBft1408_5 and EsuBft465_9 and EsuBft440_17 and EsuBft2107_5 and EsuBft952_4 and EsuBft185_7).
- UDP-N-acetyl-α-D-glucosamine + a 3-O-[β-D-GlcA-(1→3)-α-D-GlcNAc-(1→4)-β-D-GlcA-(1→3)-β-D-Gal-(1→3)-β-D-Gal-(1→4)-β-D-Xyl]-[core protein] -> a 3-O-[α-D-GlcNAc-(1→4)-β-D-GlcA-(1→3)-α-D-GlcNAc-(1→4)-β-D-GlcA-(1→3)-β-D-Gal-(1→3)-β-D-Gal-(1→4)-β-D-Xyl]-[core protein] + UDP + H+ in the cytosol. UDP-N-acetyl-D-glucosamine:beta-D-glucuronosyl-(1->4)-N-acetyl-alpha-D-glucosaminyl-proteoglycan 4-alpha-N-acetylglucosaminyltransferase, encoded by (EsuBft465_9 and EsuBft2107_5) or (EsuBft1580_7) or (EsuBft1408_5) or (EsuBft952_4) or (EsuBft185_7) or (EsuBft1156_5) or (EsuBft465_9) or (EsuBft2107_5) or (EsuBft440_17) or (EsuBft1408_5 and EsuBft440_17) or (EsuBft2107_6) or (EsuBft1408_5 and EsuBft465_9 and EsuBft440_17 and EsuBft2107_5 and EsuBft952_4 and EsuBft185_7) or (EsuBft596_5) or (EsuBft1498_9) or (EsuBft600_5) or (EsuBft600_4) or (EsuBft489_8) or (EsuBft1498_8) or (EsuBft952_5) or (EsuBft600_6) or (EsuBft812_3) or (EsuBft1498_6) or (EsuBft596_6) or (EsuBft1580_8) or (EsuBft812_2) or (EsuBft1354_3) or (EsuBft1498_5) or (EsuBft1498_3) or (EsuBft1498_2) or (EsuBft1498_4) or (EsuBft1498_7).
- a deacetylated heparosan-[core protein] + 3'-phosphoadenylyl-sulfate -> a heparan sulfate containing α-D-N-sulfoglucosamine + adenosine 3',5'-bisphosphate in the cytosol. 3'-phosphoadenylyl-sulfate:N-desulfoheparin N-sulfotransferase, encoded by (EsuBft2510_3 and EsuBft285_2) or (EsuBft783_12).
- a heparan sulfate containing α-D-N-sulfoglucosamine + 3'-phosphoadenylyl-sulfate -> a [heparan sulfate] containing α-D-N-sulfoglucosamine 3-O-sulfate + adenosine 3',5'-bisphosphate + H+ in the cytosol. 3'-phosphoadenylyl-sulfate:[heparan sulfate]-glucosamine 3-sulfotransferase, encoded by (EsuBft850_8) or (EsuBft239_2) or (EsuBft756_6) or (EsuBft455_12 and EsuBft1048_7 and EsuBft1048_4).
- a heparan sulfate containing α-D-N-sulfoglucosamine + 3'-phosphoadenylyl-sulfate -> a [heparan sulfate] containing α-D-N-sulfoglucosamine 3-O-sulfate + adenosine 3',5'-bisphosphate + H+ in the cytosol. 3'-phosphoadenylyl-sulfate:[heparan sulfate]-glucosamine 3-sulfotransferase, encoded by (EsuBft95_14) or (EsuBft239_2).